L-glutamate biosynthesis via GLT pathway in Anopheles sinensis

Class: Amino-acid biosynthesis. Proteins placed by automatic annotation (unreviewed entries).

Sub-pathway: L-glutamate from 2-oxoglutarate and L-glutamine (NAD(+) route)
Step 1 of 1: glutamate synthase (NADH) (EC 1.4.1.14). Genes: ASIC016632 (A0A084WEJ6)
  2 L-glutamate + NAD(+) = L-glutamine + 2-oxoglutarate + NADH + H(+) [RHEA:13753]
